FBF1: predicted functional interactions
Reactome functional interaction network. Organism: Homo sapiens.

FBF1 has a predicted functional interaction (classifier score) with IFT20 (0.88).